Organism: Luteitalea pratensis. Proteins placed by automatic annotation (unreviewed entries).

Sub-pathway: FAD from FMN
Step 1 of 1: FAD synthase (EC 2.7.7.2); riboflavin kinase (EC 2.7.1.26). Genes: ribF (LuPra_04378, A0A143PRV3)
  FMN + ATP + H(+) = FAD + diphosphate [RHEA:17237]
  riboflavin + ATP = FMN + ADP + H(+) [RHEA:14357]

Pathway: FAD biosynthesis (cofactor biosynthesis) in Luteitalea pratensis.
